CTP biosynthesis via salvage pathway in Mesonia algae

Class: Pyrimidine metabolism. Proteins placed by automatic annotation (unreviewed entries).

Sub-pathway: CTP from cytidine
Step 1 of 3: uridine/cytidine kinase (EC 2.7.1.48). Genes: LX95_01782 (A0A2W7I1U5)
  uridine + ATP = UMP + ADP + H(+) [RHEA:16825]
  cytidine + ATP = CMP + ADP + H(+) [RHEA:24674]
